Pathway: Virion - Flavivirus and Alphavirus - Poecilia reticulata (guppy)
KEGG pathway pret03264
Organism: Poecilia reticulata (guppy) (Eukaryotes > Animals > Fishes > other Teleostei)
Projected from a reference pathway through KEGG orthologs, so not all of it need apply to this organism.
Class: Genetic Information Processing > Information processing in viruses

Genes:
* tyro3 (103458131): tyrosine-protein kinase receptor TYRO3 [K05116; EC 2.7.10.1]
* 103472223: C-type lectin domain family 4 member M-like isoform X1 [K06563]
* phb1 (103469364): prohibitin [K17080]
* 103471230: hepatitis A virus cellular receptor 1 homolog [K20413]
* 103464890: matrix-remodeling-associated protein 8-like [K24402]
* mxra8 (103467692): matrix-remodeling-associated protein 8 [K24402]
